Tyrosine metabolism in Dictyostelium discoideum AX4
Subsystem of Path2Models BMID000000141759, a genome-scale metabolic model of Dictyostelium discoideum AX4. It holds 17 reactions and 14 genes.
The model assigns no subsystems; reactions are grouped by the KEGG pathway of their KEGG reaction, so a group may be only a fragment of its pathway. Arrows are two-way because the pipeline did not curate directions.

1. L-tyrosine:2-oxoglutarate aminotransferase (MNXR32524_i), EC 2.6.1.1, 2.6.1.5, 2.6.1.57, 2.6.1.9
   2-oxoglutarate + L-tyrosine zwitterion <=> 3-(4-hydroxyphenyl)pyruvate + L-glutamate  (intracellular)
   Genes: tat or aatA or aatB
   KEGG R00734

2. 4-Hydroxyphenylpyruvate:oxygen oxidoreductase (hydroxylating,decarboxylating) (MNXR120_i), EC 1.13.11.27
   CO(2) + homogentisate <=> 3-(4-hydroxyphenyl)pyruvate + dioxygen  (intracellular)
   Genes: hpd
   KEGG R02521

3. L-Tyrosine:oxygen oxidoreductase (deaminating) (MNXR14134_i), EC 1.4.3.2
   H(+) + H2O + dioxygen + L-tyrosine zwitterion <=> H(+) + NH4(+) + 3-(4-hydroxyphenyl)pyruvate + hydrogen peroxide  (intracellular)
   Genes: aatA or aatB or tat
   KEGG R00729

4. L-tyrosine:pyruvate aminotransferase (MNXR18726_i), EC 2.6.1.58
   pyruvate + L-tyrosine zwitterion <=> 3-(4-hydroxyphenyl)pyruvate + L-alanine zwitterion  (intracellular)
   Genes: aatA or aatB or tat
   KEGG R09254

5. L-Normetanephrine:oxygen oxidoreductase (deaminating) (copper-containing) (MNXR55694_i), EC 1.4.3.4
   H2O + dioxygen + L-Normetanephrine <=> NH4(+) + 3-methoxy-4-hydroxyphenylglycolaldehyde + hydrogen peroxide  (intracellular)
   Genes: maoA
   KEGG R04893

6. L-Metanephrine:oxygen oxidoreductase (deaminating) (flavin-containing) (MNXR56292_i), EC 1.4.3.4
   H(+) + H2O + dioxygen + Metanephrine <=> H(+) + 3-methoxy-4-hydroxyphenylglycolaldehyde + hydrogen peroxide + methylammonium  (intracellular)
   Genes: maoA
   KEGG R04894

7. 4-[(1R)-1-Hydroxy-2-(methylamino)ethyl]-1,2-benzenediol:oxygen oxidoreductase(deaminating)(flavin-containing) (MNXR54917_i), EC 1.4.3.4
   H2O + R-adrenaline + dioxygen <=> 3,4-dihydroxymandelaldehyde + hydrogen peroxide + methylammonium  (intracellular)
   Genes: maoA
   KEGG R02919

8. 4-[(1R)-2-Amino-1-hydroxyethyl]-1,2-benzenediol:oxygen oxidoreductase(deaminating)(flavin-containing) (MNXR54918_i), EC 1.4.3.4
   H(+) + H2O + dioxygen + noradrenaline <=> H(+) + NH4(+) + 3,4-dihydroxymandelaldehyde + hydrogen peroxide  (intracellular)
   Genes: maoA
   KEGG R02532

9. 3,4-dihydroxyphenylethyleneglycol:NAD+ oxidoreductase (MNXR111_i), EC 1.1.1.1
   3,4-dihydroxyphenylethyleneglycol + NAD(+) <=> H(+) + NADH(2-) + 3,4-dihydroxymandelaldehyde  (intracellular)
   Genes: DDB_G0272628 or DDB_G0274085 or adh5
   KEGG R04880

10. 4-(2-Aminoethyl)-1,2-benzenediol:oxygen oxidoreductase(deaminating)(flavin-containing) (MNXR222_i), EC 1.4.3.21, 1.4.3.4, 1.4.3.6, 1.4.9.2
   H2O + dopamine + dioxygen <=> 3,4-dihydroxyphenylacetaldehyde + NH4(+) + hydrogen peroxide  (intracellular)
   Genes: maoA
   KEGG R04300

11. 3-Methoxytyramine:oxygen oxidoreductase (deaminating) (copper-containing) (MNXR179_i), EC 1.4.3.4
   H2O + 3-methoxytyramine + dioxygen <=> NH4(+) + hydrogen peroxide + (4-hydroxy-3-methoxyphenyl)acetaldehyde  (intracellular)
   Genes: maoA
   KEGG R04890

12. Tyramine:oxygen oxidoreductase(deaminating)(flavin-containing) (MNXR5174_i), EC 1.4.3.21, 1.4.3.22, 1.4.3.4, 1.4.3.6, 1.4.9.2
   H2O + dioxygen + tyramine <=> NH4(+) + hydrogen peroxide + (4-hydroxyphenyl)acetaldehyde  (intracellular)
   Genes: maoA
   KEGG R02382

13. Homogentisate:oxygen 1,2-oxidoreductase (decyclizing) (MNXR2959_i), EC 1.13.11.5
   H(+) + 4-maleylacetoacetate <=> homogentisate + dioxygen  (intracellular)
   Genes: hgd
   KEGG R02519

14. 3-fumarylpyruvate fumarylhydrolase (MNXR14732_i), EC 3.7.1.-, 3.7.1.20, 3.7.1.5
   H2O + 3-fumarylpyruvate <=> H(+) + pyruvate + fumarate(2-)  (intracellular)
   Genes: fahd1
   KEGG R01085

15. 4-fumarylacetoacetate fumarylhydrolase (MNXR2339_i), EC 3.7.1.2
   H2O + 4-fumarylacetoacetate(2-) <=> H(+) + acetoacetate + fumarate(2-)  (intracellular)
   Genes: fah
   KEGG R01364

16. 4-Maleylacetoacetate cis-trans-isomerase (MNXR3379_i), EC 5.2.1.2
   4-maleylacetoacetate <=> 4-fumarylacetoacetate(2-)  (intracellular)
   Genes: mai
   KEGG R03181

17. R03943 (MNXR41372_i), EC 2.1.1.-
   H(+) + S-adenosyl-L-homocysteine + Hordenine <=> S-adenosyl-L-methionine + N-methyltyraminium  (intracellular)
   Genes: omt5 or omt6
   KEGG R03943